One subsystem of EMBL GEMs Rhodohalobacter halophilus JZ3C29, a genome-scale metabolic model of Rhodohalobacter halophilus JZ3C29: 21 reactions and 15 genes.
The model file names no subsystems; reactions are grouped by the subsystem or pathway that their identifiers have in BiGG, VMH, KEGG or MetaCyc, so a group may be only a fragment of its pathway.

- N2-Acetyl-L-ornithine + H2O => Acetate + Ornithine in the cytosol. Acetylornithine deacetylase (EC 3.5.1.16), encoded by WP_069130248.1.
- Carbamoyl phosphate + Ornithine <=> L-Citrulline + H+ + Phosphate in the cytosol. Ornithine carbamoyltransferase (EC 2.1.3.3), no gene assigned.
- 2-Oxoglutarate + Ornithine => L-Glutamate + L-Glutamate 5-semialdehyde in the cytosol. Ornithine transaminase (EC 2.6.1.13), encoded by WP_069130139.1 or WP_069130169.1 or WP_083750209.1.
- L-Glutamate 5-semialdehyde => 1-Pyrroline-5-carboxylate + H+ + H2O in the cytosol. L-glutamate 5-semialdehyde dehydratase (spontaneous), spontaneous (no gene).
- 1-Pyrroline-5-carboxylate + 2 H2O + NAD+ => L-Glutamate + H+ + NADH in the cytosol. 1-pyrroline-5-carboxylate dehydrogenase (EC 1.5.1.12), encoded by WP_069133389.1.
- Acetyl-CoA + L-Glutamate => N-Acetyl-L-glutamate + CoA + H+ in the cytosol. N-acetylglutamate synthase (EC 2.3.1.1), no gene assigned.
- N2-Acetyl-L-ornithine + 2-Oxoglutarate <=> N-Acetyl-L-glutamate 5-semialdehyde + L-Glutamate in the cytosol. Acetylornithine transaminase (EC 2.6.1.11), encoded by WP_069130139.1 or WP_083750209.1.
- N-Acetyl-L-glutamate 5-semialdehyde + H2O => Acetate + L-Glutamate 5-semialdehyde in the cytosol. N-acetylornithine deacetylase, encoded by WP_069130248.1.
- S-Adenosyl-L-methionine + H+ => S-Adenosylmethioninamine + CO2 in the cytosol. Adenosylmethionine decarboxylase (EC 4.1.1.50), encoded by WP_069131792.1.
- S-Adenosylmethioninamine + Putrescine => 5-Methylthioadenosine + H+ + Spermidine in the cytosol. Spermidine synthase (EC 2.5.1.16), encoded by WP_069131794.1.
- 5-Methylthioadenosine + Phosphate => Adenine + 5-Methylthio-5-deoxy-D-ribose 1-phosphate in the cytosol. 5  methylthioadenosine phosphorylase (EC 2.4.2.28), no gene assigned.
- 5-Methylthio-5-deoxy-D-ribose 1-phosphate <=> 5-Methylthio-5-deoxy-D-ribulose 1-phosphate in the cytosol. 5-methylthioribose-1-phosphate isomerase (EC 5.3.1.23), encoded by WP_069132712.1.
- 5-Methylthio-5-deoxy-D-ribulose 1-phosphate => H2O + 2,3-diketo-5-methylthio-1-phosphopentane in the cytosol. 5-Methylthio-5-deoxy-D-ribulose 1-phosphate dehydratase (EC 4.2.1.109), no gene assigned.
- 3 H2O + 2 NAD+ + 2,3-diketo-5-methylthio-1-phosphopentane => Formate + 4 H+ + 2 NADH + Phosphate + 2-keto-4-methylthiobutyrate in the cytosol. 2,3-diketo-5-methylthio-1-phosphopentane degradation reaction, no gene assigned.
- L-Arginine + H+ => Agmatine + CO2 in the cytosol. Arginine decarboxylase (EC 4.1.1.19), encoded by WP_069131851.1.
- 2 ATP + L-Glutamine + H2O + Bicarbonate => 2 ADP + Carbamoyl phosphate + L-Glutamate + 2 H+ + Phosphate in the cytosol. Carbamoyl-phosphate synthase (glutamine-hydrolysing) (EC 6.3.5.5), encoded by WP_069131123.1 or WP_069131124.1 or (WP_069131123.1 and WP_069131124.1).
- 2-Oxoglutarate + Putrescine => 4-Aminobutanal + L-Glutamate in the cytosol. Putrescine Transaminase (EC 2.6.1.82), encoded by WP_069130139.1.
- 4-Aminobutanal + H2O + NAD+ => 4-Aminobutanoate + 2 H+ + NADH in the cytosol. Aminobutyraldehyde dehydrogenase (EC 1.2.1.3), encoded by WP_069132179.1 or WP_083750166.1.
- 4-Aminobutanoate + 2-Oxoglutarate => L-Glutamate + Succinic semialdehyde in the cytosol. 4-aminobutyrate transaminase (EC 2.6.1.19), encoded by WP_069130168.1.
- H2O + NAD+ + Succinic semialdehyde => 2 H+ + NADH + Succinate in the cytosol. Succinate-semialdehyde dehydrogenase (NAD) (EC 1.2.1.24), encoded by WP_069131306.1.
- H2O + NADP+ + Succinic semialdehyde => 2 H+ + NADPH + Succinate in the cytosol. Succinate-semialdehyde dehydrogenase (NADP) (EC 1.2.1.79), encoded by WP_069131306.1.

Genes: WP_069130168.1, WP_069132179.1, WP_083750166.1, WP_069130248.1, WP_069130139.1, WP_083750209.1, WP_069131792.1, WP_069131851.1, WP_069131123.1, WP_069131124.1, WP_069132712.1, WP_069130169.1, WP_069133389.1, WP_069131794.1, WP_069131306.1

Subsystem: Arginine and proline metabolism